Pathway: Steroid degradation - Colwellia sp. PAMC 21821
KEGG pathway colw00984
Organism: Colwellia sp. PAMC 21821 (Prokaryotes > Bacteria > other Gammaproteobacteria > Colwellia)
Derived from the reference map by orthology, which does not show that the pathway is active here.
Class: Metabolism > Xenobiotics biodegradation and metabolism

Reactions:
Androstenedione => Androsta-1,4-diene-3,17-dione. Androstenedione + Acceptor <=> Androsta-1,4-diene-3,17-dione + Reduced acceptor (R09884, EC 1.3.99.4). Catalysed by 3-oxosteroid 1-dehydrogenase: A3Q33_18535.
Androsta-1,4-diene-3,17-dione => 9alpha-Hydroxyandrosta-1,4-diene-3,17-dione. Androsta-1,4-diene-3,17-dione + 2 Reduced ferredoxin + 2 H+ + Oxygen <=> 9alpha-Hydroxyandrosta-1,4-diene-3,17-dione + 2 Oxidized ferredoxin + H2O (R09860, EC 1.14.15.30). Catalysed by 3-ketosteroid 9alpha-monooxygenase subunit A: A3Q33_18555; 3-ketosteroid 9alpha-monooxygenase subunit B: A3Q33_18810.
3-Hydroxy-9,10-secoandrosta-1,3,5(10)-triene-9,17-dione => 3,4-Dihydroxy-9,10-secoandrosta-1,3,5(10)-triene-9,17-dione. 3-Hydroxy-9,10-secoandrosta-1,3,5(10)-triene-9,17-dione + Reduced FMN + Oxygen <=> 3,4-Dihydroxy-9,10-secoandrosta-1,3,5(10)-triene-9,17-dione + FMN + H2O (R09819, EC 1.14.14.12). Catalysed by 3-hydroxy-9,10-secoandrosta-1,3,5(10)-triene-9,17-dione monooxygenase: A3Q33_18815; 3-hydroxy-9,10-secoandrosta-1,3,5(10)-triene-9,17-dione monooxygenase reductase component: A3Q33_18570.
3,4-Dihydroxy-9,10-secoandrosta-1,3,5(10)-triene-9,17-dione => 3-Hydroxy-5,9,17-trioxo-4,5:9,10-disecoandrosta-1(10),2-dien-4-oate. 3,4-Dihydroxy-9,10-secoandrosta-1,3,5(10)-triene-9,17-dione + Oxygen <=> 3-Hydroxy-5,9,17-trioxo-4,5:9,10-disecoandrosta-1(10),2-dien-4-oate (R04597, EC 1.13.11.25). Catalysed by 3,4-dihydroxy-9,10-secoandrosta-1,3,5(10)-triene-9,17-dione 4,5-dioxygenase: A3Q33_18685.
3-Hydroxy-5,9,17-trioxo-4,5:9,10-disecoandrosta-1(10),2-dien-4-oate => 3-[(3aS,4S,7aS)-7a-Methyl-1,5-dioxo-octahydro-1H-inden-4-yl]propanoate. 3-Hydroxy-5,9,17-trioxo-4,5:9,10-disecoandrosta-1(10),2-dien-4-oate + H2O <=> 3-[(3aS,4S,7aS)-7a-Methyl-1,5-dioxo-octahydro-1H-inden-4-yl]propanoate + (2Z,4Z)-2-Hydroxyhexa-2,4-dienoate (R09883, EC 3.7.1.17). Catalysed by 4,5:9,10-diseco-3-hydroxy-5,9,17-trioxoandrosta-1(10),2-diene-4-oate hydrolase: A3Q33_18715.
